Pathway: Other glycan degradation - Tuber melanosporum
KEGG pathway tml00511
Organism: Tuber melanosporum (Eukaryotes > Fungi > Ascomycetes > Pezizomycetes)
Projected from a reference pathway through KEGG orthologs, so not all of it need apply to this organism.
Class: Metabolism > Glycan biosynthesis and metabolism

## Genes
GSTUM_00006876001: hypothetical protein [K12373; EC 3.2.1.52]
GSTUM_00010084001: hypothetical protein [K12373; EC 3.2.1.52]
GSTUM_00006536001: hypothetical protein [K01191; EC 3.2.1.24]
GSTUM_00005036001: hypothetical protein [K01192; EC 3.2.1.25]
GSTUM_00010944001: hypothetical protein [K01192; EC 3.2.1.25]
GSTUM_00011606001: hypothetical protein [K01227; EC 3.2.1.96]
